MapMan bin: Protein translocation > mitochondrion > inner mitochondrion membrane TIM translocation system > accessory PAM module
Species: Cucumis sativus
Database: MapMan bin assignment (MapMan store resource 536)
Identifier: 23.2.2.6
Parent bin: Protein translocation > mitochondrion > inner mitochondrion membrane TIM translocation system
Child terms with annotated genes: Protein translocation > mitochondrion > inner mitochondrion membrane TIM translocation system > accessory PAM module > membrane anchor component Tim44 (1); Protein translocation > mitochondrion > inner mitochondrion membrane TIM translocation system > accessory PAM module > chaperone component mtHSP70 (1); Protein translocation > mitochondrion > inner mitochondrion membrane TIM translocation system > accessory PAM module > associated co-chaperone component Pam16 (2); Protein translocation > mitochondrion > inner mitochondrion membrane TIM translocation system > accessory PAM module > associated co-chaperone component Pam18 (2)

Protein translocation > mitochondrion > inner mitochondrion membrane TIM translocation system > accessory PAM module > membrane anchor component Tim44 (1):
csav3_5g028820

Protein translocation > mitochondrion > inner mitochondrion membrane TIM translocation system > accessory PAM module > chaperone component mtHSP70 (1):
- csav3_4g014660

Protein translocation > mitochondrion > inner mitochondrion membrane TIM translocation system > accessory PAM module > associated co-chaperone component Pam16 (2):
csav3_1g002620 csav3_1g017160

Protein translocation > mitochondrion > inner mitochondrion membrane TIM translocation system > accessory PAM module > associated co-chaperone component Pam18 (2):
- csav3_5g036450
- csav3_4g024310
